A KEGG organism pathway
Organism: Leptospira tipperaryensis (Prokaryotes > Bacteria > Spirochaetota > Leptospira)
Genes are placed on KEGG's reference pathway by orthology. The organism may not use every step.

Reaction sequence 1:
Step 1: 3-Phospho-D-glycerate => 3-Phosphonooxypyruvate. 3-Phospho-D-glycerate + NAD+ <=> 3-Phosphonooxypyruvate + NADH + H+ (R01513, EC 1.1.1.95). Catalysed by D-3-phosphoglycerate dehydrogenase / 2-oxoglutarate reductase: A0128_10910, A0128_07315.
Step 2: 3-Phosphonooxypyruvate => O-Phospho-L-serine. O-Phospho-L-serine + 2-Oxoglutarate <=> 3-Phosphonooxypyruvate + L-Glutamate (R04173, EC 2.6.1.52). Catalysed by phosphoserine aminotransferase: A0128_18080.
Step 3: O-Phospho-L-serine => L-Serine. O-Phospho-L-serine + H2O <=> L-Serine + Orthophosphate (R00582, EC 3.1.3.3). Catalysed by phosphoserine phosphatase: A0128_09250.

Further reactions:
Glycine => L-Serine. 5,10-Methylenetetrahydrofolate + Glycine + H2O <=> Tetrahydrofolate + L-Serine (R00945, EC 2.1.2.1). Catalysed by glycine hydroxymethyltransferase: glyA (A0128_05445).
D-Glycerate => 2-Phospho-D-glycerate. D-Glycerate + ATP <=> 2-Phospho-D-glycerate + ADP (R08572, EC 2.7.1.165). Catalysed by glycerate 2-kinase: A0128_11260.
2-Phospho-D-glycerate <=> Phosphoenolpyruvate. 2-Phospho-D-glycerate <=> Phosphoenolpyruvate + H2O (R00658, EC 4.2.1.11). Catalysed by enolase 1/2/3: eno (A0128_11000).
Oxaloacetate => (S)-Malate. (S)-Malate + NAD+ <=> Oxaloacetate + NADH + H+ (R00342, EC 1.1.1.37). Catalysed by malate dehydrogenase: A0128_09220.
Acetate <=> Acetyl-CoA. ATP + Acetate + CoA <=> AMP + Diphosphate + Acetyl-CoA (R00235, EC 6.2.1.1). Catalysed by acetyl-CoA synthetase: A0128_18905.
(2R)-3-Sulfolactate => 3-Sulfopyruvate. (2R)-3-Sulfolactate + NAD+ <=> 3-Sulfopyruvate + NADH + H+ (R07136, EC 1.1.1.37). Catalysed by malate dehydrogenase: A0128_09220.
Glycerone phosphate <=> D-Fructose 1,6-bisphosphate. D-Fructose 1,6-bisphosphate <=> Glycerone phosphate + D-Glyceraldehyde 3-phosphate (R01068, EC 4.1.2.13). Catalysed by fructose-bisphosphate aldolase, class I: A0128_07220.
D-Fructose 1,6-bisphosphate => D-Fructose 6-phosphate. D-Fructose 1,6-bisphosphate + H2O <=> D-Fructose 6-phosphate + Orthophosphate (R00762, EC 3.1.3.11). Catalysed by fructose-1,6-bisphosphatase I: A0128_09605.
D-Fructose 6-phosphate => D-Fructose 1,6-bisphosphate. ATP + D-Fructose 6-phosphate <=> ADP + D-Fructose 1,6-bisphosphate (R00756, EC 2.7.1.11). Catalysed by 6-phosphofructokinase 1: A0128_20720.
L-Serine => 5,10-Methylenetetrahydromethanopterin. L-Serine + 5,6,7,8-Tetrahydromethanopterin <=> 5,10-Methylenetetrahydromethanopterin + Glycine + H2O (R09099, EC 2.1.2.1). Catalysed by glycine hydroxymethyltransferase: glyA.
2-Phospho-D-glycerate <=> 3-Phospho-D-glycerate (R01518, EC 5.4.2.11, 5.4.2.12). Catalysed by 2,3-bisphosphoglycerate-independent phosphoglycerate mutase: A0128_17520; 2,3-bisphosphoglycerate-dependent phosphoglycerate mutase: A0128_21270.

This pathway is Methane metabolism - Leptospira tipperaryensis.
KEGG pathway laj00680
Class: Metabolism > Energy metabolism

Methane is metabolized principally by methanotrophs and methanogens in the global carbon cycle. Methanotrophs consume methane as the only source of carbon, while methanogens produce methane as a metabolic byproduct. Methylotrophs, which are microorganisms that can obtain energy for growth by oxidizing one-carbon compounds, such as methanol and methane, are situated between methanotrophs and methanogens. Methanogens can obtain energy for growth by converting a limited number of substrates to methane under anaerobic conditions. Three types of methanogenic pathways are known: CO2 to methane, methanol to methane, and acetate to methane. Methanogens use 2-mercaptoethanesulfonate (CoM; coenzyme M) as the terminal methyl carrier in methanogenesis and have four enzymes for CoM biosynthesis. Coenzyme B-Coenzyme M heterodisulfide reductase (Hdr), requiring for the final reaction steps of methanogenic pathway, is divided into two types: cytoplasmic HdrABC in most methanogens and membrane-bound HdrED in Methanosarcina species. In methanotrophs and methyltrophs methane is oxidized to form formaldehyde, which is at the diverging point for further oxidation to CO2 for energy source and assimilation for biosynthesis. There are three pathways that convert formaldehyde to C2 or C3 compounds: serine pathway, ribulose monophosphate pathway, and xylulose monophosphate pathway. The first two pathways are found in prokaryotes and the third is found in yeast. As a special case of methylotrophs, various amines can be used as carbon sources in trimethylamine metabolism.

Modules complete in this genome:
Serine biosynthesis, glycerate-3P => serine (M00020)
